Ubiquinone and other terpenoid-quinone biosynthesis - Psilocybe cubensis (magic mushroom)
KEGG pathway pcub00130
Organism: Psilocybe cubensis (magic mushroom) (Eukaryotes > Fungi > Basidiomycetes > Agaricomycetes)
Derived from the reference map by orthology, which does not show that the pathway is active here.
Only part of this genome's gene assignments is listed here.
Class: Metabolism > Metabolism of cofactors and vitamins

Ubiquinone biosynthesis, eukaryotes, 4-hydroxybenzoate + polyprenyl-PP => ubiquinone (module M00128, partly present):
1) 4-Hydroxybenzoate + all-trans-Polyprenyl diphosphate => 4-Hydroxy-3-polyprenylbenzoate. Reaction R05000.
2) 4-Hydroxy-3-polyprenylbenzoate => 3,4-Dihydroxy-5-polyprenylbenzoate. Reaction R08770.
3) 3,4-Dihydroxy-5-polyprenylbenzoate => 3-Methoxy-4-hydroxy-5-polyprenylbenzoate. 3,4-Dihydroxy-5-polyprenylbenzoate + S-Adenosyl-L-methionine <=> 3-Methoxy-4-hydroxy-5-polyprenylbenzoate + S-Adenosyl-L-homocysteine (R08771, EC 2.1.1.114). Catalysed by polyprenyldihydroxybenzoate methyltransferase / 3-demethylubiquinol 3-O-methyltransferase: JR316_0007942.
4) 3-Methoxy-4-hydroxy-5-polyprenylbenzoate => 2-Polyprenyl-6-methoxyphenol. 3-Methoxy-4-hydroxy-5-polyprenylbenzoate <=> 2-Polyprenyl-6-methoxyphenol + CO2 (R08772, EC 4.1.1.130). Catalysed by 4-hydroxy-3-methoxy-5-polyprenylbenzoate decarboxylase: JR316_0005711.
5) 2-Polyprenyl-6-methoxyphenol => 2-Methoxy-6-all-trans-polyprenyl-1,4-benzoquinol. Reaction R13426.
6) 2-Methoxy-6-all-trans-polyprenyl-1,4-benzoquinol => 5-Methoxy-2-methyl-3-(all-trans-polyprenyl)benzene-1,4-diol. S-Adenosyl-L-methionine + 2-Methoxy-6-all-trans-polyprenyl-1,4-benzoquinol <=> S-Adenosyl-L-homocysteine + 5-Methoxy-2-methyl-3-(all-trans-polyprenyl)benzene-1,4-diol (R09737, EC 2.1.1.201). Catalysed by 2-methoxy-6-polyprenyl-1,4-benzoquinol methylase: JR316_0007084.
7) 5-Methoxy-2-methyl-3-(all-trans-polyprenyl)benzene-1,4-diol <=> 2-Polyprenyl-3-methyl-6-methoxy-1,4-benzoquinone. Reaction R13456.
8) 2-Polyprenyl-3-methyl-6-methoxy-1,4-benzoquinone => 2-Polyprenyl-3-methyl-5-hydroxy-6-methoxy-1,4-benzoquinone. 2-Polyprenyl-3-methyl-6-methoxy-1,4-benzoquinone + NADH + Oxygen <=> 2-Polyprenyl-3-methyl-5-hydroxy-6-methoxy-1,4-benzoquinone + NAD+ + H2O (R13408, EC 1.14.13.253). Catalysed by 3-demethoxyubiquinone 3-hydroxylase (NADH): JR316_0003261.
9) 2-Polyprenyl-3-methyl-5-hydroxy-6-methoxy-1,4-benzoquinone <=> Ubiquinone. 2-Polyprenyl-3-methyl-5-hydroxy-6-methoxy-1,4-benzoquinone + S-Adenosyl-L-methionine <=> Ubiquinone + S-Adenosyl-L-homocysteine (R08781, EC 2.1.1.64). Catalysed by polyprenyldihydroxybenzoate methyltransferase / 3-demethylubiquinol 3-O-methyltransferase: JR316_0007942.

Further reactions:
* Phylloquinone => Phylloquinol. Phylloquinone + NADH + H+ <=> Phylloquinol + NAD+ (R03816, EC 1.6.5.2). Catalysed by NAD(P)H dehydrogenase (quinone): JR316_0007721, JR316_0007722, JR316_0010300.
* Menaquinone => Menaquinol. Menaquinone + H+ + NADH <=> Menaquinol + NAD+ (R02964, EC 1.6.5.2). Catalysed by NAD(P)H dehydrogenase (quinone): JR316_0007721, JR316_0007722, JR316_0010300.
* L-Tyrosine => 3-(4-Hydroxyphenyl)pyruvate. L-Tyrosine + 2-Oxoglutarate <=> 3-(4-Hydroxyphenyl)pyruvate + L-Glutamate (R00734, EC 2.6.1.5, 2.6.1.57). Catalysed by aromatic amino acid aminotransferase I / 2-aminoadipate transaminase: JR316_0005155.
* 2-Hexaprenyl-3-methyl-5-hydroxy-6-methoxy-1,4-benzoquinone => Ubiquinone. 2-Hexaprenyl-3-methyl-5-hydroxy-6-methoxy-1,4-benzoquinone + S-Adenosyl-L-methionine <=> Ubiquinone-6 + S-Adenosyl-L-homocysteine (R02175, EC 2.1.1.64). Catalysed by polyprenyldihydroxybenzoate methyltransferase / 3-demethylubiquinol 3-O-methyltransferase: JR316_0007942.
* S-Adenosyl-L-methionine + 3-Demethylubiquinone-9 <=> S-Adenosyl-L-homocysteine + Ubiquinone-9 (R07235, EC 2.1.1.64). Catalysed by polyprenyldihydroxybenzoate methyltransferase / 3-demethylubiquinol 3-O-methyltransferase: JR316_0007942.
* 2-Polyprenyl-6-methoxy-1,4-benzoquinone + S-Adenosyl-L-methionine <=> 2-Polyprenyl-3-methyl-6-methoxy-1,4-benzoquinone + S-Adenosyl-L-homocysteine (R08774). Catalysed by 2-methoxy-6-polyprenyl-1,4-benzoquinol methylase: JR316_0007084.
